Cationic antimicrobial peptide (CAMP) resistance - Sphingomonas bisphenolicum
KEGG pathway sbin01503
Organism: Sphingomonas bisphenolicum (Prokaryotes > Bacteria > Alphaproteobacteria > Sphingomonas)
Projected from a reference pathway through KEGG orthologs, so not all of it need apply to this organism.
Class: Human Diseases > Drug resistance: antimicrobial

Interactions and regulation (reference wiring, genes placed by orthology)
mexH group (mexH, mexA, SBA_ch1_07460 [acrA], SBA_ch1_35430 [acrA], SBA_ch2_2110 [acrA], SBA_ch2_3360 [acrA]) binds acrB2 group (acrB2, acrF, ragC, SBA_ch1_07450 [acrB], SBA_ch1_15400 [acrB], SBA_ch2_2120 [acrB]).
The complex of mexH group + acrB2 group binds rsaFb.

Genes
SBA_ch1_02680: N-acetylmuramoyl-L-alanine amidase [K01448; EC 3.5.1.28]
SBA_ch1_03440: endopeptidase DegP [K04771; EC 3.4.21.107]
SBA_ch1_13890: serine protease [K04771; EC 3.4.21.107]
SBA_pBAR3_0530: serine protease [K04771; EC 3.4.21.107]
SBA_ch1_03580: peptidyl-prolyl cis-trans isomerase [K03767; EC 5.2.1.8]
SBA_ch1_12920: peptidyl-prolyl cis-trans isomerase [K03767; EC 5.2.1.8]
SBA_ch1_07460: hemolysin secretion protein D [K03585]
mexH (SBA_ch1_15410): MexH family multidrug efflux RND transporter periplasmic adaptor subunit [K03585]
mexA (SBA_ch1_26050): MexE family multidrug efflux RND transporter periplasmic adaptor subunit [K03585]
SBA_ch1_35430: MexH family multidrug efflux RND transporter periplasmic adaptor subunit [K03585]
SBA_ch2_2110: acriflavine resistance protein E [K03585]
SBA_ch2_3360: RND transporter MFP subunit [K03585]
SBA_ch1_07450: ABC transporter permease [K18138]
SBA_ch1_15400: multidrug ABC transporter [K18138]
acrB2 (SBA_ch1_26040): multidrug efflux RND transporter permease subunit [K18138]
acrF (SBA_ch1_35420): multidrug transporter [K18138]
SBA_ch2_2120: multidrug efflux RND transporter permease subunit [K18138]
ragC (SBA_ch2_3350): RND transporter [K18138]
rsaFb (SBA_ch1_15540): membrane protein [K12340]
SBA_ch2_5990: hypothetical protein [K14205; EC 2.3.2.3]
SBA_pBAR3_0660: hypothetical protein [K14205; EC 2.3.2.3]
